# Carbon fixation in photosynthetic organisms - Nocardia yamanashiensis
KEGG pathway nya00710
Organism: Nocardia yamanashiensis (Prokaryotes > Bacteria > Actinomycetota > Nocardia)
Projected from a reference pathway through KEGG orthologs, so not all of it need apply to this organism.
Class: Metabolism > Energy metabolism

## Reductive pentose phosphate cycle (Calvin cycle) (module M00165, complete in this genome)
1. CO2 + D-Ribulose 1,5-bisphosphate => 3-Phospho-D-glycerate. D-Ribulose 1,5-bisphosphate + CO2 + H2O <=> 2 3-Phospho-D-glycerate (R00024, EC 4.1.1.39). Catalysed by ribulose-bisphosphate carboxylase large chain: LTV02_10490; ribulose-bisphosphate carboxylase small chain: LTV02_10495.
2. 3-Phospho-D-glycerate => 3-Phospho-D-glyceroyl phosphate. ATP + 3-Phospho-D-glycerate <=> ADP + 3-Phospho-D-glyceroyl phosphate (R01512, EC 2.7.2.3). Catalysed by phosphoglycerate kinase: LTV02_06950.
3. 3-Phospho-D-glyceroyl phosphate => D-Glyceraldehyde 3-phosphate. D-Glyceraldehyde 3-phosphate + Orthophosphate + NAD+ <=> 3-Phospho-D-glyceroyl phosphate + NADH + H+ (R01061, EC 1.2.1.12). Catalysed by glyceraldehyde 3-phosphate dehydrogenase (phosphorylating): gap (LTV02_06945), LTV02_17795.
4. D-Glyceraldehyde 3-phosphate <=> Glycerone phosphate (R01015, EC 5.3.1.1). Catalysed by triosephosphate isomerase (TIM): tpiA (LTV02_06955).
5. D-Glyceraldehyde 3-phosphate + Glycerone phosphate => D-Fructose 1,6-bisphosphate. D-Fructose 1,6-bisphosphate <=> Glycerone phosphate + D-Glyceraldehyde 3-phosphate (R01068, EC 4.1.2.13). Catalysed by fructose-bisphosphate aldolase, class II: LTV02_37070, fbaA (LTV02_33225).
6. D-Fructose 1,6-bisphosphate => D-Fructose 6-phosphate. D-Fructose 1,6-bisphosphate + H2O <=> D-Fructose 6-phosphate + Orthophosphate (R00762, EC 3.1.3.11). Catalysed by fructose-1,6-bisphosphatase II: glpX (LTV02_21640); fructose-1,6-bisphosphatase I: LTV02_10505.
7. D-Fructose 6-phosphate + D-Glyceraldehyde 3-phosphate <=> D-Erythrose 4-phosphate + D-Xylulose 5-phosphate (R01067, EC 2.2.1.1). Catalysed by transketolase: tkt (LTV02_07525).
8. D-Erythrose 4-phosphate + Glycerone phosphate => Sedoheptulose 1,7-bisphosphate. Sedoheptulose 1,7-bisphosphate <=> Glycerone phosphate + D-Erythrose 4-phosphate (R01829, EC 4.1.2.13). Catalysed by fructose-bisphosphate aldolase, class II: LTV02_37070, fbaA.
9. From the product of step 7: D-Erythrose 4-phosphate + D-Fructose 6-phosphate => Sedoheptulose 7-phosphate + D-Glyceraldehyde 3-phosphate. Sedoheptulose 7-phosphate + D-Glyceraldehyde 3-phosphate <=> D-Erythrose 4-phosphate + D-Fructose 6-phosphate (R08575, EC 2.2.1.2). Catalysed by transaldolase: tal (LTV02_07520).
10. From the product of step 8: Sedoheptulose 1,7-bisphosphate => Sedoheptulose 7-phosphate. Reaction R01845. No gene is listed for this step.
11. Sedoheptulose 7-phosphate + D-Glyceraldehyde 3-phosphate <=> D-Ribose 5-phosphate + D-Xylulose 5-phosphate (R01641, EC 2.2.1.1). Catalysed by transketolase: tkt.
12. D-Ribose 5-phosphate <=> D-Ribulose 5-phosphate (R01056, EC 5.3.1.6). Catalysed by ribose 5-phosphate isomerase B: LTV02_38165, LTV02_03550.
13. From the product of step 11: D-Xylulose 5-phosphate => D-Ribulose 5-phosphate. D-Ribulose 5-phosphate <=> D-Xylulose 5-phosphate (R01529, EC 5.1.3.1). Catalysed by ribulose-phosphate 3-epimerase: rpe (LTV02_06855).
14. D-Ribulose 5-phosphate => D-Ribulose 1,5-bisphosphate. ATP + D-Ribulose 5-phosphate <=> ADP + D-Ribulose 1,5-bisphosphate (R01523, EC 2.7.1.19). Catalysed by phosphoribulokinase: LTV02_10510.

## CAM (Crassulacean acid metabolism), dark (module M00168, complete in this genome)
1. Phosphoenolpyruvate + CO2 => Oxaloacetate. Orthophosphate + Oxaloacetate <=> H2O + Phosphoenolpyruvate + CO2 (R00345, EC 4.1.1.31). Catalysed by phosphoenolpyruvate carboxylase: ppc (LTV02_03655).
2. Oxaloacetate => (S)-Malate. (S)-Malate + NAD+ <=> Oxaloacetate + NADH + H+ (R00342, EC 1.1.1.37). Catalysed by malate dehydrogenase: LTV02_06360.

## Further reactions
* Pyruvate => Phosphoenolpyruvate. ATP + Pyruvate + Orthophosphate <=> AMP + Phosphoenolpyruvate + Diphosphate (R00206, EC 2.7.9.1). Catalysed by pyruvate, orthophosphate dikinase: LTV02_38510.

## Compounds on the reference map, across all species
H2O; CO2; Pyruvate; Oxaloacetate; L-Alanine; L-Aspartate; Phosphoenolpyruvate; D-Fructose 6-phosphate; Glycerone phosphate; D-Ribose 5-phosphate; D-Glyceraldehyde 3-phosphate; (S)-Malate; 3-Phospho-D-glycerate; D-Ribulose 5-phosphate; D-Xylulose 5-phosphate; 3-Phospho-D-glyceroyl phosphate; D-Erythrose 4-phosphate; D-Fructose 1,6-bisphosphate; Sedoheptulose 1,7-bisphosphate; D-Ribulose 1,5-bisphosphate; Sedoheptulose 7-phosphate

## Modules complete in this genome
* CAM (Crassulacean acid metabolism), dark (M00168)
* Reductive pentose phosphate cycle (Calvin cycle) (M00165)

## Related pathways
* Glycolysis / Gluconeogenesis; Phenylalanine, tyrosine and tryptophan biosynthesis; Glyoxylate and dicarboxylate metabolism; Other carbon fixation pathways
